Organism: Tripterygium wilfordii
Source: MapMan bin assignment (PLAZA 5.0)

Polypeptide (4):
TWI79G1743, TWI79G1366, TWI75G1603, TWI60G0213

MapMan bin: Phytohormone action > signalling peptides > CRP (cysteine-rich-peptide) category > EC1-peptide activity
Identifier: 11.10.2.5
Parent bin: Phytohormone action > signalling peptides > CRP (cysteine-rich-peptide) category
Child terms with annotated genes: Phytohormone action > signalling peptides > CRP (cysteine-rich-peptide) category > EC1-peptide activity > EC1-precursor polypeptide (4)
